EMBL GEMs Stenotrophomonas ginsengisoli DSM 24757: Purine and Pyrimidine Biosynthesis
Organism: Stenotrophomonas ginsengisoli DSM 24757
22 reactions and 20 genes.
The model file names no subsystems; reactions are grouped by the subsystem or pathway that their identifiers have in BiGG, VMH, KEGG or MetaCyc, so a group may be only a fragment of its pathway.

1. Adenylosuccinate synthase (ADSS), EC 6.3.4.4
   L-Aspartate + GTP + IMP => N6-(1,2-Dicarboxyethyl)-AMP + GDP + 2 H+ + Phosphate  (cytosol)
   Genes: WP_057638798.1

2. Adenylsuccinate lyase (ADSL1r), EC 4.3.2.2
   N6-(1,2-Dicarboxyethyl)-AMP <=> AMP + Fumarate  (cytosol)
   Genes: WP_057638172.1

3. Adenylosuccinate lyase (ADSL2r), EC 4.3.2.2
   (S)-2-[5-Amino-1-(5-phospho-D-ribosyl)imidazole-4-carboxamido]succinate <=> 5-Amino-1-(5-Phospho-D-ribosyl)imidazole-4-carboxamide + Fumarate  (cytosol)
   Genes: WP_057638172.1

4. Phosphoribosylaminoimidazolecarboxamide formyltransferase (AICART), EC 2.1.2.3
   10-Formyltetrahydrofolate + 5-Amino-1-(5-Phospho-D-ribosyl)imidazole-4-carboxamide <=> 5-Formamido-1-(5-phospho-D-ribosyl)imidazole-4-carboxamide + 5,6,7,8-Tetrahydrofolate  (cytosol)
   Genes: WP_057636864.1

5. IMP cyclohydrolase (IMPC), EC 3.5.4.10
   H2O + IMP <=> 5-Formamido-1-(5-phospho-D-ribosyl)imidazole-4-carboxamide  (cytosol)
   Genes: WP_057636864.1

6. Phosphoribosylglycinamide formyltransferase (GARFT), EC 2.1.2.2
   10-Formyltetrahydrofolate + N1-(5-Phospho-D-ribosyl)glycinamide <=> N2-Formyl-N1-(5-phospho-D-ribosyl)glycinamide + H+ + 5,6,7,8-Tetrahydrofolate  (cytosol)
   Genes: WP_057636629.1

7. Phosphoribosylformylglycinamidine synthase (PRFGS), EC 6.3.5.3
   ATP + N2-Formyl-N1-(5-phospho-D-ribosyl)glycinamide + L-Glutamine + H2O => ADP + 2-(Formamido)-N1-(5-phospho-D-ribosyl)acetamidine + L-Glutamate + H+ + Phosphate  (cytosol)
   Genes: WP_057636288.1

8. Phosphoribosylaminoimidazole synthase (PRAIS), EC 6.3.3.1
   ATP + 2-(Formamido)-N1-(5-phospho-D-ribosyl)acetamidine => ADP + 5-amino-1-(5-phospho-D-ribosyl)imidazole + 2 H+ + Phosphate  (cytosol)
   Genes: WP_057636644.1

9. Aspartate carbamoyltransferase (ASPCT), EC 2.1.3.2
   L-Aspartate + Carbamoyl phosphate => N-Carbamoyl-L-aspartate + H+ + Phosphate  (cytosol)
   Genes: WP_057636598.1

10. Dihydroorotase (DHORTS), EC 3.5.2.3
   (S)-Dihydroorotate + H2O <=> N-Carbamoyl-L-aspartate + H+  (cytosol)
   Genes: WP_057637189.1 or WP_083489629.1

11. CTP synthase (glutamine) (CTPS2), EC 6.3.4.2
   ATP + L-Glutamine + H2O + UTP => ADP + CTP + L-Glutamate + 2 H+ + Phosphate  (cytosol)
   Genes: WP_057637604.1

12. Dihydoorotic acid dehydrogenase (quinone8) (DHORD2)
   (S)-Dihydroorotate + Ubiquinone-8 => Orotate + Ubiquinol-8  (cytosol)
   Genes: WP_057638985.1

13. Orotate phosphoribosyltransferase (ORPT), EC 2.4.2.10
   Orotidine 5'-phosphate + Diphosphate <=> Orotate + 5-Phospho-alpha-D-ribose 1-diphosphate  (cytosol)
   Genes: WP_057637369.1

14. Glutamine phosphoribosyldiphosphate amidotransferase (GLUPRT), EC 2.4.2.14
   L-Glutamine + H2O + 5-Phospho-alpha-D-ribose 1-diphosphate => L-Glutamate + Diphosphate + 5-Phospho-beta-D-ribosylamine  (cytosol)
   Genes: WP_057638849.1

15. Phosphoribosylglycinamide synthase (PRAGSr), EC 6.3.4.13
   ATP + Glycine + 5-Phospho-beta-D-ribosylamine <=> ADP + N1-(5-Phospho-D-ribosyl)glycinamide + H+ + Phosphate  (cytosol)
   Genes: WP_057636867.1

16. GAR transformylase-T (GART), EC 2.1.2.-
   ATP + Formate + N1-(5-Phospho-D-ribosyl)glycinamide => ADP + N2-Formyl-N1-(5-phospho-D-ribosyl)glycinamide + H+ + Phosphate  (cytosol)
   Genes: WP_057638880.1

17. Dihydroorotic acid (menaquinone-8) (DHORD5)
   (S)-Dihydroorotate + Menaquinone 8 => Menaquinol 8 + Orotate  (cytosol)
   Genes: WP_057638985.1

18. Dihydoorotic acid dehydrogenase  irreversible (DHORDi), EC 1.3.99.11
   (S)-Dihydroorotate + O2 => Hydrogen peroxide + Orotate  (cytosol)
   Genes: WP_057638985.1

19. IMP dehydrogenase (IMPD), EC 1.1.1.205
   H2O + IMP + NAD+ => H+ + NADH + Xanthosine 5'-phosphate  (cytosol)
   Genes: WP_057638990.1

20. GMP synthase (GMPS2), EC 6.3.5.2
   ATP + L-Glutamine + H2O + Xanthosine 5'-phosphate => AMP + L-Glutamate + GMP + 2 H+ + Diphosphate  (cytosol)
   Genes: WP_057638367.1 or WP_057638989.1

21. Orotidine-5'-phosphate decarboxylase (OMPDC), EC 4.1.1.23
   H+ + Orotidine 5'-phosphate => CO2 + UMP  (cytosol)
   Genes: WP_057636463.1

22. Phosphoribosylaminoimidazolesuccinocarboxamide synthase (PRASCSi), EC 6.3.2.6
   5-amino-1-(5-phospho-D-ribosyl)imidazole-4-carboxylate + L-Aspartate + ATP => (S)-2-[5-Amino-1-(5-phospho-D-ribosyl)imidazole-4-carboxamido]succinate + ADP + H+ + Phosphate  (cytosol)
   Genes: WP_057638111.1

Genes: WP_057638172.1, WP_057638798.1, WP_057636864.1, WP_057636598.1, WP_057637604.1, WP_057638985.1, WP_057637189.1, WP_083489629.1, WP_057636629.1, WP_057638880.1, WP_057638849.1, WP_057638367.1, WP_057638989.1, WP_057638990.1, WP_057636463.1, WP_057637369.1, WP_057636867.1, WP_057636644.1, WP_057638111.1, WP_057636288.1